EMBL GEMs Lentzea albidocapillata NRRL B 24057: Vitamins and Cofactor Biosynthesis
Organism: Lentzea albidocapillata NRRL B 24057
7 reactions and 6 genes.
The model file names no subsystems; reactions are grouped by the subsystem or pathway that their identifiers have in BiGG, VMH, KEGG or MetaCyc, so a group may be only a fragment of its pathway.

- CoA + H2O → 2 H+ + Pantetheine 4'-phosphate + Adenosine 3',5'-bisphosphate in the cytosol. Acyl Carrier Protein Synthase (EC 3.6.1.-), encoded by WP_030477585.1.
- 4-Amino-5-hydroxymethyl-2-methylpyrimidine + CTP → 4-Amino-2-methyl-5-phosphomethylpyrimidine + CDP + H+ in the cytosol. Hydroxymethylpyrimidine kinase (CTP), encoded by WP_030480604.1.
- 4-Amino-5-hydroxymethyl-2-methylpyrimidine + UTP → 4-Amino-2-methyl-5-phosphomethylpyrimidine + H+ + UDP in the cytosol. Hydroxymethylpyrimidine kinase (UTP), encoded by WP_030480604.1.
- 4-Amino-5-hydroxymethyl-2-methylpyrimidine + GTP → 4-Amino-2-methyl-5-phosphomethylpyrimidine + GDP + H+ in the cytosol. Hydroxymethylpyrimidine kinase (GTP), encoded by WP_030480604.1.
- 2-C-methyl-D-erythritol 2,4-cyclodiphosphate + H+ + Ferredoxin (reduced form 4:2) → 1-hydroxy-2-methyl-2-(E)-butenyl 4-diphosphate + H2O + Ferredoxin (oxidized form 4:2) in the cytosol. 2C-methyl-D-erythritol 2,4 cyclodiphosphate dehydratase, encoded by WP_036016096.1.
- D-4'-Phosphopantothenate + CTP + L-Cysteine → N-((R)-4-Phosphopantothenoyl)-L-cysteine + CDP + H+ + Phosphate in the cytosol. Phosphopantothenate-cysteine ligase (EC 6.3.2.5), encoded by WP_036014494.1 or WP_084401951.1.
- 3 FAD + Protoporphyrinogen IX → 3 FADH2 + Protoporphyrin in the cytosol. Protoporphyrinogen oxidase (anaerobic, FAD), encoded by WP_030474887.1.